Organism: Tenacibaculum pelagium. Proteins placed by automatic annotation (unreviewed entries).

Sub-pathway: (R)-pantoate from 3-methyl-2-oxobutanoate
Step 1 of 2: 3-methyl-2-oxobutanoate hydroxymethyltransferase (EC 2.1.2.11). Genes: panB (H3Z83_11285, A0A839AR37)
  (6R)-5,10-methylene-5,6,7,8-tetrahydrofolate + 3-methyl-2-oxobutanoate + H2O = 2-dehydropantoate + (6S)-5,6,7,8-tetrahydrofolate [RHEA:11824]
Step 2 of 2: 2-dehydropantoate 2-reductase (EC 1.1.1.169). Genes: H3Z83_12570 (A0A839AQH4)
  (R)-pantoate + NADP(+) = 2-dehydropantoate + NADPH + H(+) [RHEA:16233]

Sub-pathway: beta-alanine from L-aspartate
Step 1 of 1: aspartate 1-decarboxylase (EC 4.1.1.11). Genes: panD (H3Z83_06470, A0A839AM13)
  L-aspartate + H(+) = beta-alanine + CO2 [RHEA:19497]

Sub-pathway: (R)-pantothenate from (R)-pantoate and beta-alanine
Step 1 of 1: pantoate--beta-alanine ligase (AMP-forming) (EC 6.3.2.1). Genes: panC (H3Z83_06475, A0A839AM40)
  (R)-pantoate + beta-alanine + ATP = (R)-pantothenate + AMP + diphosphate + H(+) [RHEA:10912]

Pathway: (R)-pantothenate biosynthesis (cofactor biosynthesis) in Tenacibaculum pelagium.
